Shoot (tiller) formation and regulation of tiller angle

Organism: Aegilops umbellulata
Source: Plant Reactome R-AUM-9924451; GO: gravitropism (GO:0009630)

Inferred computationally, by protein orthology, from the curated rice pathway; names of forms and residue numbers follow that pathway's proteins.

Part of: Shoot gravitropism: development, growth, and architecture of shoot in response to gravity

Steps (the source gives no order; links and order are inferred where one step's product is used by another):

(1) LAZY1-BRXL complex formation
Equation: LAZY1 (AeUmb.TA1851.r1.4UG0000770) + OsBRXL1 (AeUmb.TA1851.r1.4UG0014760) → LAZY1-BRXL1/4
Takes place in: plasma membrane
Where:
  LAZY1-BRXL1/4 = complex of LAZY1 (AeUmb.TA1851.r1.4UG0000770), OsBRXL1 (AeUmb.TA1851.r1.4UG0014760)
Leads to: step 2

(2) Localization of LAZY1 in the nucleus
Equation: LAZY1-BRXL1/4 [plasma membrane] → LAZY1 (AeUmb.TA1851.r1.4UG0000770) [nucleoplasm] + OsBRXL1 (AeUmb.TA1851.r1.4UG0014760) [cytosol]
Leads to: step 5

(3) Transcription of HSFA2D
Outputs: HSFA2D (AeUmb.TA1851.r1.4UG0039030)
Takes place in: nucleoplasm
Leads to: step 4

(4) Expression of LAZY 1
Outputs: LAZY1 (AeUmb.TA1851.r1.4UG0000770)
Takes place in: nucleoplasm
Activated by: HSFA2D (AeUmb.TA1851.r1.4UG0039030)
Inhibitors (-): Homologues of PROG1
Where:
  Homologues of PROG1 = any of AeUmb.TA1851.r1.5UG0053340, AeUmb.TA1851.r1.5UG0050550, AeUmb.TA1851.r1.5UG0050530, AeUmb.TA1851.r1.5UG0051630, AeUmb.TA1851.r1.5UG0050520
Leads to: step 5

(5) transcription of PROG1
Outputs: Homologues of PROG1
Takes place in: nucleoplasm
Inhibitors (-): LAZY1 (AeUmb.TA1851.r1.4UG0000770)
Leads to: step 4, step 6

(6) transcription of OsG1
Outputs: AeUmb.TA1851.r1.3UG0000910
Takes place in: nucleoplasm
Activated by: Homologues of PROG1

(7) Expression of TIG1
Outputs: AeUmb.TA1851.r1.2UG0051830
Takes place in: nucleoplasm
Leads to: step 8

(8) Expression of OsEXPA5
Outputs: Homologues of EXPB5
Takes place in: basolateral plasma membrane
Activated by: AeUmb.TA1851.r1.2UG0051830 [nucleoplasm]
Where:
  Homologues of EXPB5 = any of EXPB5 (AeUmb.TA1851.r1.2UG0027130), EXPB5 (AeUmb.TA1851.r1.2UG0027120)

(9) Transcription of LIC
Outputs: AeUmb.TA1851.r1.7UG0021560
Takes place in: nucleoplasm
Follows, from another pathway: Phospho BZR/BES is dephosphorylated (in Brassinosteroid signaling)

(10) Transcription of TAC1
Outputs: TAC1 (AeUmb.TA1851.r1.5UG0032130)
Takes place in: nucleoplasm

(11) Transcription of WOX6
Outputs: WOX6 (AeUmb.TA1851.r1.4UG0029220)
Takes place in: nucleoplasm

(12) Expression of SAUR39
Outputs: SAUR39 (AeUmb.TA1851.r1.5UG0034520)
Takes place in: cytosol

Genes (16): AeUmb.TA1851.r1.2UG0027120, AeUmb.TA1851.r1.2UG0027130, AeUmb.TA1851.r1.2UG0051830, AeUmb.TA1851.r1.3UG0000910, AeUmb.TA1851.r1.4UG0000770, AeUmb.TA1851.r1.4UG0014760, AeUmb.TA1851.r1.4UG0029220, AeUmb.TA1851.r1.4UG0039030, AeUmb.TA1851.r1.5UG0032130, AeUmb.TA1851.r1.5UG0034520, AeUmb.TA1851.r1.5UG0050520, AeUmb.TA1851.r1.5UG0050530, AeUmb.TA1851.r1.5UG0050550, AeUmb.TA1851.r1.5UG0051630, AeUmb.TA1851.r1.5UG0053340, AeUmb.TA1851.r1.7UG0021560